# Photosynthesis > photophosphorylation > Cytb6/f to PS-I electron carriers > cytochrome hemoprotein (Cytc6a)

Organism: Malus domestica
Source: MapMan bin assignment (PLAZA 5.0)

Genes assigned to this bin (2):
- MD10G1233800
- MD05G1252700

Identifier: 1.1.3.2
Parent bin: Photosynthesis > photophosphorylation > Cytb6/f to PS-I electron carriers
